A KEGG organism pathway
Organism: Rhizobium bangladeshense (Prokaryotes > Bacteria > Alphaproteobacteria > Rhizobium)
The steps and any description are KEGG's general ones. This genome's genes are matched to them by orthology.
Only part of this genome's gene assignments is listed here.

Reaction sequence 1 (genes listed for only part of it):
Step 1: L-Glutamate => 4-Aminobutanoate. Reaction R00261.
Step 2: 4-Aminobutanoate <=> Succinate semialdehyde. 4-Aminobutanoate + 2-Oxoglutarate <=> Succinate semialdehyde + L-Glutamate (R01648, EC 2.6.1.19). Catalysed by 4-aminobutyrate aminotransferase: J2J98_00470.
Step 3: Succinate semialdehyde => Succinate. Succinate semialdehyde + NAD+ + H2O <=> Succinate + NADH + H+ (R00713, EC 1.2.1.16). Catalysed by succinate-semialdehyde dehydrogenase / glutarate-semialdehyde dehydrogenase: J2J98_00465, J2J98_23165, J2J98_23255. Alternatively: Succinate semialdehyde + NADP+ + H2O <=> Succinate + NADPH + H+ (R00714, EC 1.2.1.16, 1.2.1.79). Catalysed by succinate-semialdehyde dehydrogenase / glutarate-semialdehyde dehydrogenase: J2J98_00465, J2J98_23165, J2J98_23255.

Further reactions:
  L-Glutamate <=> Ammonia + 2-Oxoglutarate. L-Glutamate + NAD+ + H2O <=> 2-Oxoglutarate + Ammonia + NADH + H+ (R00243, EC 1.4.1.2). Catalysed by glutamate dehydrogenase: J2J98_20855.
  L-Glutamate <=> Ammonia + 2-Oxoglutarate. L-Glutamate + NADP+ + H2O <=> 2-Oxoglutarate + Ammonia + NADPH + H+ (R00248, EC 1.4.1.13). Catalysed by glutamate synthase (NADPH) large chain: gltB (J2J98_18135); glutamate synthase (NADPH) small chain: J2J98_18130.
  L-Glutamine + 2-Oxoglutarate => L-Glutamate. 2 L-Glutamate + NADP+ <=> L-Glutamine + 2-Oxoglutarate + NADPH + H+ (R00114, EC 1.4.1.13). Catalysed by glutamate synthase (NADPH) large chain: gltB; glutamate synthase (NADPH) small chain: J2J98_18130.
  L-Glutamate => L-Glutamine. ATP + L-Glutamate + Ammonia <=> ADP + Orthophosphate + L-Glutamine (R00253, EC 6.3.1.2). Catalysed by glutamine synthetase: J2J98_03525, J2J98_06580, glnA (J2J98_10535), J2J98_14575, J2J98_15630, glnT (J2J98_25880), glnA (J2J98_26155).
  L-Glutamine => Ammonia + L-Glutamate. L-Glutamine + H2O <=> L-Glutamate + Ammonia (R00256, EC 3.5.1.2, 6.3.5.5). Catalysed by glutaminase: J2J98_11585; carbamoyl-phosphate synthase large subunit: carB (J2J98_15000); carbamoyl-phosphate synthase small subunit: carA (J2J98_14935); phosphoribosylformylglycinamidine synthase subunit PurQ / glutaminase: purQ (J2J98_11435).
  L-Glutamine => Carbamoyl phosphate. 2 ATP + L-Glutamine + HCO3- + H2O <=> 2 ADP + Orthophosphate + L-Glutamate + Carbamoyl phosphate (R00575, EC 6.3.5.5). Catalysed by carbamoyl-phosphate synthase large subunit: carB; carbamoyl-phosphate synthase small subunit: carA.
  L-Glutamine => D-Glucosamine 6-phosphate. L-Glutamine + D-Fructose 6-phosphate <=> L-Glutamate + D-Glucosamine 6-phosphate (R00768, EC 2.6.1.16). Catalysed by glutamine---fructose-6-phosphate transaminase (isomerizing): glmS (J2J98_10480), J2J98_20530, glmS (J2J98_26775).
  L-Glutamine => 5-Phosphoribosylamine. 5-Phosphoribosylamine + Diphosphate + L-Glutamate <=> L-Glutamine + 5-Phospho-alpha-D-ribose 1-diphosphate + H2O (R01072, EC 2.4.2.14). Catalysed by amidophosphoribosyltransferase: J2J98_07145.
  (S)-1-Pyrroline-5-carboxylate <=> L-Glutamate. (S)-1-Pyrroline-5-carboxylate + NAD+ + 2 H2O <=> L-Glutamate + NADH + H+ (R00707, EC 1.2.1.88). Catalysed by RHH-type transcriptional regulator, proline utilization regulon repressor / proline dehydrogenase / delta 1-pyrroline-5-carboxylate dehydrogenase: putA (J2J98_23060).
  (S)-1-Pyrroline-5-carboxylate <=> L-Glutamate. (S)-1-Pyrroline-5-carboxylate + NADP+ + 2 H2O <=> L-Glutamate + NADPH + H+ (R00708, EC 1.2.1.88). Catalysed by RHH-type transcriptional regulator, proline utilization regulon repressor / proline dehydrogenase / delta 1-pyrroline-5-carboxylate dehydrogenase: putA.
  Pyruvate => L-Alanine. L-Alanine + NAD+ + H2O <=> Pyruvate + Ammonia + NADH + H+ (R00396, EC 1.4.1.1). Catalysed by alanine dehydrogenase: ald (J2J98_08995).
  L-Aspartate <=> Oxaloacetate. L-Aspartate + 2-Oxoglutarate <=> Oxaloacetate + L-Glutamate (R00355, EC 2.6.1.1). Catalysed by aspartate aminotransferase: J2J98_15110, J2J98_26630.
  L-Aspartate => Oxaloacetate. L-Aspartate + H2O + Oxygen <=> Oxaloacetate + Ammonia + Hydrogen peroxide (R00357, EC 1.4.3.16). Catalysed by L-aspartate oxidase: J2J98_25985.
  L-Asparagine => L-Aspartate. L-Asparagine + H2O <=> L-Aspartate + Ammonia (R00485, EC 3.5.1.1). Catalysed by L-asparaginase / beta-aspartyl-peptidase: J2J98_22475.
  L-Aspartate => Fumarate. L-Aspartate <=> Fumarate + Ammonia (R00490, EC 4.3.1.1). Catalysed by aspartate ammonia-lyase: aspA (J2J98_25535), J2J98_26235.
  L-Aspartate <=> D-Aspartate (R00491, EC 5.1.1.13). Catalysed by aspartate racemase: J2J98_13915, J2J98_27565.
  L-Aspartate => N6-(1,2-Dicarboxyethyl)-AMP. GTP + IMP + L-Aspartate <=> GDP + Orthophosphate + N6-(1,2-Dicarboxyethyl)-AMP (R01135, EC 6.3.4.4). Catalysed by adenylosuccinate synthase: J2J98_16880.
  N6-(1,2-Dicarboxyethyl)-AMP => Fumarate. N6-(1,2-Dicarboxyethyl)-AMP <=> Fumarate + AMP (R01083, EC 4.3.2.2). Catalysed by adenylosuccinate lyase: J2J98_11400.
  L-Aspartate => N-Carbamoyl-L-aspartate. Carbamoyl phosphate + L-Aspartate <=> Orthophosphate + N-Carbamoyl-L-aspartate (R01397, EC 2.1.3.2). Catalysed by aspartate carbamoyltransferase catalytic subunit: J2J98_08180.
  L-Aspartate => N-(L-Arginino)succinate. ATP + L-Citrulline + L-Aspartate <=> AMP + Diphosphate + N-(L-Arginino)succinate (R01954, EC 6.3.4.5). Catalysed by argininosuccinate synthase: J2J98_12995, J2J98_19965.
  N-(L-Arginino)succinate => Fumarate. N-(L-Arginino)succinate <=> Fumarate + L-Arginine (R01086, EC 4.3.2.1). Catalysed by argininosuccinate lyase: argH (J2J98_19290).

Name of this pathway: Alanine, aspartate and glutamate metabolism - Rhizobium bangladeshense
KEGG pathway rban00250
Class: Metabolism > Amino acid metabolism
